Drug metabolism - other enzymes - Mycobacterium marinum M
KEGG pathway mmi00983
Organism: Mycobacterium marinum M (Prokaryotes > Bacteria > Actinomycetota > Mycobacterium)
Derived from the reference map by orthology, which does not show that the pathway is active here.
Class: Metabolism > Xenobiotics biodegradation and metabolism

[Reactions]
5'-Deoxy-5-fluorocytidine => Doxifluridine (JP19/INN). 5'-Deoxy-5-fluorocytidine + H2O <=> 5'-Deoxy-5-fluorouridine + Ammonia (R08221, EC 3.5.4.5). Catalysed by cytidine deaminase: cdd (MMAR_1204).
Doxifluridine (JP19/INN) => Fluorouracil (JP19/USP/INN). 5'-Deoxy-5-fluorouridine + Orthophosphate <=> 5-FU + 5-Deoxyribose-1-phosphate (R08222, EC 2.4.2.4). Catalysed by thymidine phosphorylase: deoA (MMAR_1205).
5-Fluorodeoxyuridine diphosphate => 5-Fluorodeoxyuridine triphosphate. ATP + 5-Fluorodeoxyuridine diphosphate <=> ADP + 5-Fluorodeoxyuridine triphosphate (R11895, EC 2.7.4.6). Catalysed by nucleoside-diphosphate kinase: ndkA (MMAR_3769).
5-Fluorodeoxyuridine triphosphate => 5-Fluorodeoxyuridine monophosphate. 5-Fluorodeoxyuridine triphosphate + H2O <=> 5-Fluorodeoxyuridine monophosphate + Diphosphate (R11896, EC 3.6.1.23). Catalysed by dUTP diphosphatase: dut (MMAR_2017).
5-Fluorouridine diphosphate => 5-Fluorouridine triphosphate. ATP + 5-Fluorouridine diphosphate <=> ADP + 5-Fluorouridine triphosphate (R11894, EC 2.7.4.6). Catalysed by nucleoside-diphosphate kinase: ndkA.
Fluorouracil (JP19/USP/INN) <=> Floxuridine (USP/INN). 5-FU + 2-Deoxy-D-ribose 1-phosphate <=> 5-Fluorodeoxyuridine + Orthophosphate (R08230, EC 2.4.2.4). Catalysed by thymidine phosphorylase: deoA.
6-Methylmercaptopurine => 6-Methylthiopurine 5'-monophosphate ribonucleotide. 6-Methylmercaptopurine + 5-Phospho-alpha-D-ribose 1-diphosphate <=> 6-Methylthiopurine 5'-monophosphate ribonucleotide + Diphosphate (R08238, EC 2.4.2.8). Catalysed by hypoxanthine phosphoribosyltransferase: hpt (MMAR_5124).
Mercaptopurine (INN) => 6-Thioinosine-5'-monophosphate. 6-Mercaptopurine + 5-Phospho-alpha-D-ribose 1-diphosphate <=> 6-Thioinosine-5'-monophosphate + Diphosphate (R08237, EC 2.4.2.8). Catalysed by hypoxanthine phosphoribosyltransferase: hpt.
6-Thioinosine-5'-monophosphate => 6-Thioxanthine 5'-monophosphate. 6-Thioinosine-5'-monophosphate + NAD+ + H2O <=> 6-Thioxanthine 5'-monophosphate + NADH + H+ (R08240, EC 1.1.1.205). Catalysed by IMP dehydrogenase: guaB2 (MMAR_1137), guaB3 (MMAR_1138).
6-Thioxanthine 5'-monophosphate => 6-Thioguanosine monophosphate. 6-Thioxanthine 5'-monophosphate + ATP + L-Glutamine + H2O <=> 6-Thioguanosine monophosphate + AMP + Diphosphate + L-Glutamate (R08244, EC 6.3.5.2). Catalysed by GMP synthase (glutamine-hydrolysing): guaA (MMAR_1148).
6-Mercaptopurine ribonucleoside triphosphate => 6-Thioinosine-5'-monophosphate. 6-Mercaptopurine ribonucleoside triphosphate + H2O <=> 6-Thioinosine-5'-monophosphate + Diphosphate (R08243, EC 3.6.1.66). Catalysed by XTP/dITP diphosphohydrolase: MMAR_4040.
Tioguanine (INN) => 6-Thioguanosine monophosphate. Thioguanine + 5-Phospho-alpha-D-ribose 1-diphosphate <=> 6-Thioguanosine monophosphate + Diphosphate (R08245, EC 2.4.2.8). Catalysed by hypoxanthine phosphoribosyltransferase: hpt.
Isoniazid (JP19/USP/INN) => N-Acetylisoniazid. Acetyl-CoA + Isoniazid <=> CoA + N-Acetylisoniazid (R08248, EC 2.3.1.5). Catalysed by arylamine N-acetyltransferase: nat (MMAR_5055).
Acetylhydrazine => N,N'-Diacetylhydrazine. Acetyl-CoA + Acetylhydrazine <=> CoA + N,N'-Diacetylhydrazine (R08250, EC 2.3.1.5). Catalysed by arylamine N-acetyltransferase: nat.
Hydrazine => Acetylhydrazine. Acetyl-CoA + Hydrazine <=> CoA + Acetylhydrazine (R11902, EC 2.3.1.5). Catalysed by arylamine N-acetyltransferase: nat.
Isoniazid (JP19/USP/INN) => Isonicotinoyl radical. Isoniazid + Hydrogen peroxide <=> Isonicotinoyl radical + Diimine + 2 H2O (R11906, EC 1.11.1.21). Catalysed by catalase-peroxidase: katG (MMAR_2914).
